# Kaladp0024s0187 targets

Organism: Kalanchoe laxiflora
Source: PlantRegMap
Method: promoter scan with the factor's binding motif, no further support

Genes with the motif in their promoter (327):
Kaladp1071s0014, Kaladp0103s0007, Kaladp0072s0053, Kaladp0024s0920, Kaladp0036s0128, Kaladp0081s0383, Kaladp0604s0001, Kaladp0076s0235, Kaladp0084s0033, Kaladp0098s0020, Kaladp0095s0660, Kaladp0024s0187, Kaladp0045s0005, Kaladp0054s0077, Kaladp0079s0113, Kaladp0538s0010, Kaladp0081s0338, Kaladp0095s0662, Kaladp0041s0004, Kaladp0055s0510, Kaladp0044s0053, Kaladp0610s0005, Kaladp0043s0177, Kaladp0045s0245, Kaladp0921s0005,
Kaladp0057s0012, Kaladp0809s0048, Kaladp0041s0042, Kaladp0081s0298, Kaladp0044s0037, Kaladp0024s0183, Kaladp0059s0046, Kaladp0024s0484, Kaladp0008s0670, Kaladp0051s0012, Kaladp0550s0071, Kaladp0016s0333, Kaladp0073s0049, Kaladp0095s0722, Kaladp0060s0125, Kaladp0086s0064, Kaladp0809s0027, Kaladp0382s0002, Kaladp0064s0072, Kaladp0036s0049, Kaladp0039s0609, Kaladp0030s0106, Kaladp0016s0277, Kaladp0039s0684, Kaladp0197s0001,
Kaladp0053s0627, Kaladp0095s0790, Kaladp0039s0365, Kaladp0067s0088, Kaladp0080s0124, Kaladp0964s0012, Kaladp0071s0222, Kaladp0092s0206, Kaladp0042s0112, Kaladp0020s0092, Kaladp0255s0011, Kaladp0053s0689, Kaladp0070s0002, Kaladp0060s0466, Kaladp0084s0072, Kaladp0052s0029, Kaladp0015s0218, Kaladp0011s0068, Kaladp0967s0028, Kaladp0006s0004, Kaladp0029s0031, Kaladp0061s0101, Kaladp0008s0924, Kaladp0102s0031, Kaladp0048s0744,
Kaladp0019s0090, Kaladp0005s0029, Kaladp0041s0056, Kaladp0149s0002, Kaladp0080s0056, Kaladp0039s0605, Kaladp0630s0048, Kaladp0060s0437, Kaladp0055s0079, Kaladp0515s0187, Kaladp0029s0168, Kaladp0095s0795, Kaladp0002s0118, Kaladp0630s0033, Kaladp0020s0055, Kaladp0033s0199, Kaladp0055s0080, Kaladp0011s0032, Kaladp0839s0002, Kaladp0042s0085, Kaladp0094s0145, Kaladp0008s0478, Kaladp0093s0129, Kaladp0057s0137, Kaladp0026s0166,
Kaladp0053s0669, Kaladp0091s0142, Kaladp0044s0086, Kaladp1314s0010, Kaladp0084s0030, Kaladp0072s0031, Kaladp0048s0646, Kaladp0067s0078, Kaladp0056s0132, Kaladp0029s0160, Kaladp0050s0253, Kaladp0046s0259, Kaladp0538s0027, Kaladp0090s0086, Kaladp0080s0023, Kaladp0058s0053, Kaladp0048s0578, Kaladp0063s0015, Kaladp0011s1355, Kaladp0008s0462, Kaladp0168s0017, Kaladp0103s0008, Kaladp0056s0005, Kaladp0047s0181, Kaladp0493s0001,
Kaladp0024s0682, Kaladp0008s0176, Kaladp0093s0009, Kaladp0101s0280, Kaladp0034s0006, Kaladp0072s0008, Kaladp0040s0375, Kaladp0048s0930, Kaladp0018s0192, Kaladp0088s0098, Kaladp0058s0088, Kaladp0496s0019, Kaladp0152s0009, Kaladp0073s0015, Kaladp0024s0637, Kaladp0058s0145, Kaladp0262s0027, Kaladp1310s0013, Kaladp0010s0142, Kaladp0064s0125, Kaladp0964s0006, Kaladp0081s0284, Kaladp0045s0185, Kaladp0080s0030, Kaladp0047s0096,
Kaladp0011s1010, Kaladp0051s0041, Kaladp0060s0054, Kaladp0040s0488, Kaladp0015s0209, Kaladp0024s0062, Kaladp0008s0272, Kaladp0046s0084, Kaladp0098s0269, Kaladp0418s0017, Kaladp0042s0017, Kaladp0075s0057, Kaladp0058s0217, Kaladp0011s0949, Kaladp0100s0050, Kaladp0070s0147, Kaladp0099s0127, Kaladp0008s0682, Kaladp0076s0105, Kaladp0099s0030, Kaladp0101s0179, Kaladp0041s0001, Kaladp0824s0035, Kaladp0008s0838, Kaladp0095s0796,
Kaladp0048s0949, Kaladp0018s0193, Kaladp0026s0123, Kaladp0053s0435, Kaladp0033s0186, Kaladp0045s0003, Kaladp0055s0511, Kaladp0048s0295, Kaladp0047s0156, Kaladp0010s0053, Kaladp0040s0746, Kaladp0748s0031, Kaladp0101s0180, Kaladp0069s0075, Kaladp0016s0164, Kaladp0028s0066, Kaladp0053s0638, Kaladp0101s0312, Kaladp0747s0006, Kaladp0024s0819, Kaladp0098s0009, Kaladp0037s0402, Kaladp0091s0036, Kaladp0006s0098, Kaladp0055s0062,
Kaladp0068s0200, Kaladp0042s0332, Kaladp0095s0251, Kaladp0026s0091, Kaladp0018s0044, Kaladp0058s0005, Kaladp0045s0348, Kaladp0091s0084, Kaladp0809s0080, Kaladp0172s0017, Kaladp0550s0051, Kaladp0039s0584, Kaladp0012s0082, Kaladp0058s0228, Kaladp0099s0119, Kaladp0060s0468, Kaladp0070s0078, Kaladp0068s0065, Kaladp0031s0166, Kaladp0083s0032, Kaladp0053s0699, Kaladp0062s0136, Kaladp0042s0036, Kaladp0033s0080, Kaladp0101s0170,
Kaladp0045s0288, Kaladp0027s0066, Kaladp0080s0024, Kaladp0039s0283, Kaladp0033s0063, Kaladp0045s0225, Kaladp0024s0720, Kaladp0015s0139, Kaladp0071s0432, Kaladp0012s0081, Kaladp0926s0006, Kaladp0515s0228, Kaladp0046s0047, Kaladp0039s0030, Kaladp0039s0449, Kaladp0255s0008, Kaladp0015s0043, Kaladp0033s0245, Kaladp0809s0134, Kaladp0050s0013, Kaladp0032s0129, Kaladp0058s0328, Kaladp0972s0012, Kaladp0067s0054, Kaladp0053s0408,
Kaladp0073s0042, Kaladp1245s0001, Kaladp0098s0135, Kaladp0008s0405, Kaladp0040s0475, Kaladp0058s0452, Kaladp0036s0140, Kaladp0016s0169, Kaladp0040s0006, Kaladp0577s0010, Kaladp0053s0309, Kaladp0059s0082, Kaladp0068s0340, Kaladp0074s0074, Kaladp0010s0054, Kaladp0002s0030, Kaladp0020s0166, Kaladp0082s0085, Kaladp0011s0069, Kaladp1009s0001, Kaladp0052s0018, Kaladp0036s0304, Kaladp0067s0201, Kaladp0071s0092, Kaladp1198s0007,
Kaladp0032s0385, Kaladp0809s0060, Kaladp0008s0650, Kaladp0039s0187, Kaladp0024s0677, Kaladp0018s0311, Kaladp0098s0241, Kaladp0053s0388, Kaladp0083s0062, Kaladp0868s0006, Kaladp0031s0125, Kaladp0071s0463, Kaladp0045s0465, Kaladp0008s0171, Kaladp0072s0054, Kaladp0061s0176, Kaladp0250s0003, Kaladp0093s0178, Kaladp0110s0012, Kaladp0824s0028, Kaladp0099s0078, Kaladp0045s0014, Kaladp0048s0601, Kaladp1304s0004, Kaladp0003s0073,
Kaladp0006s0126, Kaladp0037s0383, Kaladp0044s0031, Kaladp0024s0546, Kaladp0010s0205, Kaladp0060s0494, Kaladp0010s0208, Kaladp0050s0014, Kaladp0030s0081, Kaladp0048s0037, Kaladp0048s0886, Kaladp0095s0329, Kaladp0009s0009, Kaladp0028s0057, Kaladp0011s0188, Kaladp0008s0681, Kaladp0100s0011, Kaladp1129s0048, Kaladp0053s0490, Kaladp0050s0086, Kaladp0036s0259, Kaladp0886s0003, Kaladp0877s0001, Kaladp0056s0059, Kaladp0018s0046,
Kaladp0868s0023, Kaladp0018s0248
